UDP-alpha-D-xylose biosynthesis in Flavivirga eckloniae

Class: Nucleotide-sugar biosynthesis. Proteins placed by automatic annotation (unreviewed entries).

Other members. Genes: C1H87_11920 (A0A2K9PQR0)
